A KEGG organism pathway
Organism: Tuwongella immobilis (Prokaryotes > Bacteria > Planctomycetota > Tuwongella)
Derived from the reference map by orthology, which does not show that the pathway is active here.
Only part of this genome's gene assignments is listed here.

## Interactions and regulation (reference wiring, genes placed by orthology)
  Key: -> activation, -| inhibition, => induced expression, =| repressed expression, --- binding, -+- dissociation, ..> indirect effect, -/- lost interaction, ... state change.
  GMBLW1_17070 [cheB] -> GMBLW1_17060 [mcp] (demethylation, inhibition)

## Genes
  GMBLW1_17060: chemotaxis partial : Uncharacterized protein (Fragment) OS=Candidatus Thiomargarita nelsonii GN=OT06_33430 PE=4 SV=1: 4HB_MCP_1: HAMP: MCPsignal [K03406]
  GMBLW1_17070: chemotaxis protein : Chemotaxis response regulator protein-glutamate methylesterase OS=Thermodesulfatator indicus (strain DSM 15286 / JCM 11887 / CIR29812) GN=cheB PE=3 SV=1: Response_reg: CheB_methylest [K03412; EC 3.1.1.61, 3.5.1.44]

Name of this pathway: Bacterial chemotaxis - Tuwongella immobilis
KEGG pathway tim02030
Class: Cellular Processes > Cell motility
